MapMan bin: Coenzyme metabolism > tetrahydrofolate metabolism > pterin biosynthesis > GTP-cyclohydrolase (GCH1)
Species: Secale cereale
Database: MapMan bin assignment (PLAZA 5.0)
Identifier: 7.5.2.1
Parent bin: Coenzyme metabolism > tetrahydrofolate metabolism > pterin biosynthesis

Genes assigned to this bin (1):
- GWHGASIY011366
